# DNA damage response > DNA repair mechanisms > homologous recombination repair (HR) > Smc5-Smc6 complex

Organism: Cyanidioschyzon merolae
Source: MapMan bin assignment (Mercator4 X4, Ensembl Plants 39)

DNA damage response > DNA repair mechanisms > homologous recombination repair (HR) > Smc5-Smc6 complex > SMC5 component (1):
CYME_CMH246C

DNA damage response > DNA repair mechanisms > homologous recombination repair (HR) > Smc5-Smc6 complex > SMC6 component (1):
CYME_CMA066C

DNA damage response > DNA repair mechanisms > homologous recombination repair (HR) > Smc5-Smc6 complex > NSE4 Kleisin-like bridging component (1):
- CYME_CMQ181C (hypothetical protein, conserved)

DNA damage response > DNA repair mechanisms > homologous recombination repair (HR) > Smc5-Smc6 complex > NSE2 SUMO ligase component (1):
- CYME_CMP167C (hypothetical protein)

Identifier: 14.5.6.5
Parent bin: DNA damage response > DNA repair mechanisms > homologous recombination repair (HR)
Child terms with annotated genes: DNA damage response > DNA repair mechanisms > homologous recombination repair (HR) > Smc5-Smc6 complex > SMC5 component (1); DNA damage response > DNA repair mechanisms > homologous recombination repair (HR) > Smc5-Smc6 complex > SMC6 component (1); DNA damage response > DNA repair mechanisms > homologous recombination repair (HR) > Smc5-Smc6 complex > NSE4 Kleisin-like bridging component (1); DNA damage response > DNA repair mechanisms > homologous recombination repair (HR) > Smc5-Smc6 complex > NSE2 SUMO ligase component (1)
